# Thiamine metabolism - Phytophthora infestans
KEGG pathway pif00730
Organism: Phytophthora infestans (Eukaryotes > Protists > Stramenopiles > Oomycetes)
Genes are placed on KEGG's reference pathway by orthology. The organism may not use every step.
Class: Metabolism > Metabolism of cofactors and vitamins

[Reactions]
* Thiamin monophosphate => Thiamine. Thiamin monophosphate + H2O <=> Thiamine + Orthophosphate (R02135, EC 3.1.3.1). Catalysed by alkaline phosphatase: PITG_18078, PITG_18083.
* Thiamine => Thiamin diphosphate. ATP + Thiamine <=> AMP + Thiamin diphosphate (R00619, EC 2.7.6.2). Catalysed by thiamine pyrophosphokinase: PITG_07866.
* Thiamin diphosphate => Thiamin triphosphate. Thiamin diphosphate + ADP <=> Thiamin triphosphate + AMP (R11319, EC 2.7.4.3). Catalysed by adenylate kinase: PITG_03067, PITG_05709, PITG_05714, PITG_18373, PITG_18377, PITG_18386, PITG_20115, PITG_20285, PITG_20775, PITG_21579.
* [Enzyme]-cysteine + L-Cysteine => [Enzyme]-S-sulfanylcysteine. [Enzyme]-cysteine + L-Cysteine <=> [Enzyme]-S-sulfanylcysteine + L-Alanine (R07460, EC 2.8.1.7). Catalysed by cysteine desulfurase: PITG_15057.
